A KEGG organism pathway
Organism: Ketogulonicigenium robustum (Prokaryotes > Bacteria > Alphaproteobacteria > Ketogulonicigenium)
The steps and any description are KEGG's general ones. This genome's genes are matched to them by orthology.

Reaction sequence 1 (genes listed for only part of it):
Step 1: 5-Phospho-alpha-D-ribose 1-diphosphate <=> 1-(5-Phospho-D-ribosyl)-ATP. 1-(5-Phospho-D-ribosyl)-ATP + Diphosphate <=> ATP + 5-Phospho-alpha-D-ribose 1-diphosphate (R01071, EC 2.4.2.17). Catalysed by ATP phosphoribosyltransferase: hisG (BVG79_01759); ATP phosphoribosyltransferase regulatory subunit: hisZ (BVG79_01760).
Step 2: 1-(5-Phospho-D-ribosyl)-ATP => Phosphoribosyl-AMP. 1-(5-Phospho-D-ribosyl)-ATP + H2O <=> Phosphoribosyl-AMP + Diphosphate (R04035, EC 3.6.1.31). Catalysed by phosphoribosyl-ATP pyrophosphohydrolase: hisE (BVG79_02006).
Step 3: Phosphoribosyl-AMP => 5-(5-Phospho-D-ribosylaminoformimino)-1-(5-phosphoribosyl)-imidazole-4-carboxamide. Phosphoribosyl-AMP + H2O <=> 5-(5-Phospho-D-ribosylaminoformimino)-1-(5-phosphoribosyl)-imidazole-4-carboxamide (R04037, EC 3.5.4.19). Catalysed by phosphoribosyl-AMP cyclohydrolase: hisI (BVG79_01013).
Step 4: 5-(5-Phospho-D-ribosylaminoformimino)-1-(5-phosphoribosyl)-imidazole-4-carboxamide <=> N-(5'-Phospho-D-1'-ribulosylformimino)-5-amino-1-(5''-phospho-D-ribosyl)-4-imidazolecarboxamide (R04640, EC 5.3.1.16). Catalysed by phosphoribosylformimino-5-aminoimidazole carboxamide ribotide isomerase: hisA (BVG79_02004).
Step 5: N-(5'-Phospho-D-1'-ribulosylformimino)-5-amino-1-(5''-phospho-D-ribosyl)-4-imidazolecarboxamide => D-erythro-1-(Imidazol-4-yl)glycerol 3-phosphate. N-(5'-Phospho-D-1'-ribulosylformimino)-5-amino-1-(5''-phospho-D-ribosyl)-4-imidazolecarboxamide + L-Glutamine <=> D-erythro-1-(Imidazol-4-yl)glycerol 3-phosphate + 1-(5'-Phosphoribosyl)-5-amino-4-imidazolecarboxamide + L-Glutamate (R04558, EC 4.3.2.10). Catalysed by imidazole glycerol-phosphate synthase subunit HisF: hisF (BVG79_02005); imidazole glycerol-phosphate synthase subunit HisH: hisH (BVG79_02003).
Step 6: D-erythro-1-(Imidazol-4-yl)glycerol 3-phosphate => 3-(Imidazol-4-yl)-2-oxopropyl phosphate. D-erythro-1-(Imidazol-4-yl)glycerol 3-phosphate <=> 3-(Imidazol-4-yl)-2-oxopropyl phosphate + H2O (R03457, EC 4.2.1.19). Catalysed by imidazoleglycerol-phosphate dehydratase: hisB (BVG79_02002).
Step 7: 3-(Imidazol-4-yl)-2-oxopropyl phosphate <=> L-Histidinol phosphate. L-Histidinol phosphate + 2-Oxoglutarate <=> 3-(Imidazol-4-yl)-2-oxopropyl phosphate + L-Glutamate (R03243, EC 2.6.1.9). Catalysed by histidinol-phosphate aminotransferase: hisC (BVG79_00702), hisC (BVG79_01810).
Step 8: L-Histidinol phosphate => L-Histidinol. Reaction R03013. No gene is listed for this step.
Step 9: L-Histidinol => L-Histidinal. L-Histidinol + NAD+ <=> L-Histidinal + NADH + H+ (R03012, EC 1.1.1.23). Catalysed by histidinol dehydrogenase: hisD (BVG79_01658).
Step 10: L-Histidinal => L-Histidine. L-Histidinal + H2O + NAD+ <=> L-Histidine + NADH + H+ (R01163, EC 1.1.1.23). Catalysed by histidinol dehydrogenase: hisD.

Further reactions:
  L-Glutamate + L-Cysteine => gamma-L-Glutamyl-L-cysteine. ATP + L-Glutamate + L-Cysteine <=> ADP + Orthophosphate + gamma-L-Glutamyl-L-cysteine (R00894, EC 6.3.2.2). Catalysed by glutamate---cysteine ligase: gshA (BVG79_00393).
  Imidazole-4-acetaldehyde => Imidazole-4-acetate. Imidazole-4-acetaldehyde + NAD+ + H2O <=> Imidazole-4-acetate + NADH + H+ (R04065, EC 1.2.1.3). Catalysed by aldehyde dehydrogenase (NAD+): BVG79_01997, BVG79_02045.

The pathway described above: Histidine metabolism - Ketogulonicigenium robustum
KEGG pathway kro00340
Class: Metabolism > Amino acid metabolism
